Organism: Mastacembelus armatus. Proteins placed by automatic annotation (unreviewed entries).

Member: phosphatidylinositol N-acetylglucosaminyltransferase (EC 2.4.1.198). Genes: ENSMAMG00000015623.2 (A0A3Q3SEW8)
  a 1,2-diacyl-sn-glycero-3-phospho-(1D-myo-inositol) + UDP-N-acetyl-alpha-D-glucosamine = a 6-(N-acetyl-alpha-D-glucosaminyl)-1-(1,2-diacyl-sn-glycero-3-phospho)-1D-myo-inositol + UDP + H(+) [RHEA:14789]
Other members. Genes: ENSMAMG00000001251.2 (A0A3Q3KWE9), ENSMAMG00000006498.2 (A0A3Q3L6S3), ENSMAMG00000004144.2 (A0A3Q3L9B4), ENSMAMG00000007709.2 (A0A3Q3LDL7), ENSMAMG00000007512.2 (A0A3Q3LP23), ENSMAMG00000013240.2 (A0A3Q3M2Y3), ENSMAMG00000016582.2 (A0A3Q3MB89), ENSMAMG00000015134.2 (A0A3Q3MNI8), ENSMAMG00000016367.2 (A0A3Q3MV71), ENSMAMG00000019682.2 (A0A3Q3NAA0), ENSMAMG00000023972.2 (A0A3Q3NNG8), ENSMAMG00000015623.2 (A0A3Q3SEX6), ENSMAMG00000015964.2 (A0A3Q3SFY6), ENSMAMG00000022846.2 (A0A3Q3T0Q6), ENSMAMG00000027843.1 (A0A7N8YNC9), ENSMAMG00000026872.1 (A0A7N9ANA9)

Pathway: glycosylphosphatidylinositol-anchor biosynthesis (glycolipid biosynthesis) in Mastacembelus armatus.
